Chlorocyclohexane and chlorobenzene degradation - Acinetobacter colistiniresistens
KEGG pathway acoi00361
Organism: Acinetobacter colistiniresistens (Prokaryotes > Bacteria > other Gammaproteobacteria > Acinetobacter)
Derived from the reference map by orthology, which does not show that the pathway is active here.
Class: Metabolism > Xenobiotics biodegradation and metabolism

Reactions
2,5-Dichloro-carboxymethylenebut-2-en-4-olide => 2,5-Dichloro-4-oxohex-2-enedioate. 2,5-Dichloro-carboxymethylenebut-2-en-4-olide + H2O <=> 2,5-Dichloro-4-oxohex-2-enedioate (R06835, EC 3.1.1.45). Catalysed by carboxymethylenebutenolidase: NQU59_10575.
Chloroacetic acid => Glycolate. Chloroacetic acid + H2O <=> Glycolate + Hydrochloric acid (R05287, EC 3.8.1.2). Catalysed by 2-haloacid dehalogenase: NQU59_13000.
cis-2-Chloro-4-carboxymethylenebut-2-en-1,4-olide => 2-Chloromaleylacetate. cis-2-Chloro-4-carboxymethylenebut-2-en-1,4-olide + H2O <=> 2-Chloromaleylacetate (R05511, EC 3.1.1.45). Catalysed by carboxymethylenebutenolidase: NQU59_10575.
trans-4-Carboxymethylenebut-2-en-4-olide => 2-Maleylacetate. trans-4-Carboxymethylenebut-2-en-4-olide + H2O <=> 2-Maleylacetate (R06838, EC 3.1.1.45). Catalysed by carboxymethylenebutenolidase: NQU59_10575.
4-Chlorocatechol => 3-Chloro-cis,cis-muconate. 4-Chlorocatechol + Oxygen <=> 3-Chloro-cis,cis-muconate (R04258, EC 1.13.11.1). Catalysed by catechol 1,2-dioxygenase: catA (NQU59_16780).
cis-4-Carboxymethylenebut-2-en-4-olide => 2-Maleylacetate. cis-4-Carboxymethylenebut-2-en-4-olide + H2O <=> 2-Maleylacetate (R03893, EC 3.1.1.45). Catalysed by carboxymethylenebutenolidase: NQU59_10575.
3-Chloro-cis,cis-muconate => Protoanemonin. 3-Chloro-cis,cis-muconate <=> Protoanemonin + Hydrochloric acid + CO2 (R05390, EC 5.5.1.1). Catalysed by muconate cycloisomerase: NQU59_16770.
Protoanemonin => cis-Acetylacrylate. Protoanemonin + H2O <=> cis-Acetylacrylate (R05510, EC 3.1.1.45). Catalysed by carboxymethylenebutenolidase: NQU59_10575.
Tetrachlorocatechol => Tetrachloro-cis,cis-muconate. Tetrachlorocatechol + Oxygen <=> Tetrachloro-cis,cis-muconate (R09134, EC 1.13.11.1). Catalysed by catechol 1,2-dioxygenase: catA.
2,3,5-Trichlorodienelactone => 2,3,5-Trichloromaleylacetate. 2,3,5-Trichlorodienelactone + H2O <=> 2,3,5-Trichloromaleylacetate (R09136, EC 3.1.1.45). Catalysed by carboxymethylenebutenolidase: NQU59_10575.
